A KEGG organism pathway
Organism: Streptococcus australis (Prokaryotes > Bacteria > Bacilli > Streptococcus)
The steps and any description are KEGG's general ones. This genome's genes are matched to them by orthology.

[Reaction sequence 1]
1. D-Fructose 6-phosphate => D-Glucosamine 6-phosphate. L-Glutamine + D-Fructose 6-phosphate <=> L-Glutamate + D-Glucosamine 6-phosphate (R00768, EC 2.6.1.16). Catalysed by glutamine---fructose-6-phosphate transaminase (isomerizing): glmS (NCTC3168_00435).
2. D-Glucosamine 6-phosphate <=> alpha-D-Glucosamine 1-phosphate. alpha-D-Glucosamine 1-phosphate <=> D-Glucosamine 6-phosphate (R02060, EC 5.4.2.10). Catalysed by phosphoglucosamine mutase: glmM_1 (NCTC3168_00011), glmM_2 (NCTC3168_01985).
3. alpha-D-Glucosamine 1-phosphate => N-Acetyl-alpha-D-glucosamine 1-phosphate. Acetyl-CoA + alpha-D-Glucosamine 1-phosphate <=> CoA + N-Acetyl-alpha-D-glucosamine 1-phosphate (R05332, EC 2.3.1.157). Catalysed by bifunctional UDP-N-acetylglucosamine pyrophosphorylase / glucosamine-1-phosphate N-acetyltransferase: glmU (NCTC3168_00109).
4. N-Acetyl-alpha-D-glucosamine 1-phosphate => UDP-N-acetyl-alpha-D-glucosamine. UTP + N-Acetyl-alpha-D-glucosamine 1-phosphate <=> Diphosphate + UDP-N-acetyl-alpha-D-glucosamine (R00416, EC 2.7.7.23). Catalysed by bifunctional UDP-N-acetylglucosamine pyrophosphorylase / glucosamine-1-phosphate N-acetyltransferase: glmU.
5. UDP-N-acetyl-alpha-D-glucosamine => UDP-N-acetyl-3-(1-carboxyvinyl)-D-glucosamine. Phosphoenolpyruvate + UDP-N-acetyl-alpha-D-glucosamine <=> UDP-N-acetyl-3-(1-carboxyvinyl)-D-glucosamine + Orthophosphate (R00660, EC 2.5.1.7). Catalysed by UDP-N-acetylglucosamine 1-carboxyvinyltransferase: murA (NCTC3168_00025), murZ (NCTC3168_01520).
6. UDP-N-acetyl-3-(1-carboxyvinyl)-D-glucosamine => UDP-N-acetylmuramate. UDP-N-acetylmuramate + NAD+ <=> UDP-N-acetyl-3-(1-carboxyvinyl)-D-glucosamine + NADH + H+ (R03191, EC 1.3.1.98). Catalysed by UDP-N-acetylmuramate dehydrogenase: murB (NCTC3168_01479). Alternatively: UDP-N-acetylmuramate + NADP+ <=> UDP-N-acetyl-3-(1-carboxyvinyl)-D-glucosamine + NADPH + H+ (R03192, EC 1.3.1.98). Catalysed by UDP-N-acetylmuramate dehydrogenase: murB.

[Reaction sequence 2]
1. alpha-D-Glucose => alpha-D-Glucose 6-phosphate. ATP + alpha-D-Glucose <=> ADP + alpha-D-Glucose 6-phosphate (R01786, EC 2.7.1.2). Catalysed by glucokinase: glcK (NCTC3168_01628).
2. alpha-D-Glucose 6-phosphate <=> D-Glucose 1-phosphate. D-Glucose 1-phosphate <=> alpha-D-Glucose 6-phosphate (R00959, EC 5.4.2.2). Catalysed by phosphoglucomutase: pgmA (NCTC3168_01743).
3. D-Glucose 1-phosphate <=> UDP-glucose. UTP + D-Glucose 1-phosphate <=> Diphosphate + UDP-glucose (R00289, EC 2.7.7.9). Catalysed by UTP--glucose-1-phosphate uridylyltransferase: galU (NCTC3168_00916).

[Reaction sequence 3]
1. alpha-D-Galactose => alpha-D-Galactose 1-phosphate. ATP + alpha-D-Galactose <=> ADP + alpha-D-Galactose 1-phosphate (R01092, EC 2.7.1.6). Catalysed by galactokinase: galK (NCTC3168_01923).
2. alpha-D-Galactose 1-phosphate <=> UDP-alpha-D-galactose. UDP-glucose + alpha-D-Galactose 1-phosphate <=> D-Glucose 1-phosphate + UDP-alpha-D-galactose (R00955, EC 2.7.7.12). Catalysed by UDPglucose--hexose-1-phosphate uridylyltransferase: galT (NCTC3168_01921).

[Reaction sequence 4]
1. UDP-glucose <=> UDP-alpha-D-galactose (R00291, EC 5.1.3.2). Catalysed by UDP-glucose 4-epimerase: galE (NCTC3168_01920).
2. UDP-alpha-D-galactose <=> UDP-alpha-D-galactofuranose (R00505, EC 5.4.99.9). Catalysed by UDP-galactopyranose mutase: glf (NCTC3168_00870).

[Further reactions]
  D-Fructose 6-phosphate <=> D-Mannose 6-phosphate. D-Mannose 6-phosphate <=> D-Fructose 6-phosphate (R00772, EC 5.3.1.8). Catalysed by mannose-6-phosphate isomerase: manA (NCTC3168_01138).
  D-Glucosamine 6-phosphate => D-Fructose 6-phosphate. D-Glucosamine 6-phosphate + H2O <=> D-Fructose 6-phosphate + Ammonia (R00765, EC 3.5.99.6). Catalysed by glucosamine-6-phosphate deaminase: nagB (NCTC3168_00057).
  UDP-N-acetyl-alpha-D-glucosamine <=> UDP-N-acetyl-D-mannosamine (R00420, EC 5.1.3.14). Catalysed by UDP-N-acetylglucosamine 2-epimerase (non-hydrolysing): mnaA (NCTC3168_00564), wecB (NCTC3168_00864).
  N-Acetyl-D-mannosamine 6-phosphate <=> N-Acetyl-D-glucosamine 6-phosphate. N-Acetyl-D-glucosamine 6-phosphate <=> N-Acetyl-D-mannosamine 6-phosphate (R02087, EC 5.1.3.9). Catalysed by N-acylglucosamine-6-phosphate 2-epimerase: nanE (NCTC3168_00687).
  N-Acetyl-D-glucosamine 6-phosphate => D-Glucosamine 6-phosphate. N-Acetyl-D-glucosamine 6-phosphate + H2O <=> D-Glucosamine 6-phosphate + Acetate (R02059, EC 3.5.1.25). Catalysed by N-acetylglucosamine-6-phosphate deacetylase: nagA (NCTC3168_00291).
  Chitobiose => N-Acetyl-D-glucosamine. Chitobiose + H2O <=> 2 N-Acetyl-D-glucosamine (R00022, EC 3.2.1.52). Catalysed by hexosaminidase: nagZ2 (NCTC3168_00413), NCTC3168_00577.
  alpha-D-Glucose 6-phosphate <=> beta-D-Fructose 6-phosphate (R02740, EC 5.3.1.9). Catalysed by glucose-6-phosphate isomerase: gpi (NCTC3168_00905).
  alpha-D-Glucose 6-phosphate <=> D-Fructose 6-phosphate (R13199, EC 5.3.1.9). Catalysed by glucose-6-phosphate isomerase: gpi.
  D-Glucose 1-phosphate <=> ADP-glucose. ATP + D-Glucose 1-phosphate <=> Diphosphate + ADP-glucose (R00948, EC 2.7.7.27). Catalysed by glucose-1-phosphate adenylyltransferase: glgD (NCTC3168_00038), glgC (NCTC3168_00039).
  UDP-L-arabinose <=> UDP-L-arabinofuranose (R09009, EC 5.4.99.9). Catalysed by UDP-galactopyranose mutase: glf.
  D-Mannose => D-Mannose 6-phosphate. Protein N(pi)-phospho-L-histidine + D-Mannose <=> Protein histidine + D-Mannose 6-phosphate (R02630, EC 2.7.1.191). Catalysed by mannose PTS system EIIA component: manX_2 (NCTC3168_00706); mannose PTS system EIIAB component: manL (NCTC3168_00312); mannose PTS system EIIC component: manY_1 (NCTC3168_00313), agaC (NCTC3168_00708), manY_2 (NCTC3168_00530); mannose PTS system EIID component: manZ_1 (NCTC3168_00314), manZ_3 (NCTC3168_00707).
  D-Fructose => D-Fructose 6-phosphate. ATP + D-Fructose <=> ADP + D-Fructose 6-phosphate (R00760, EC 2.7.1.4). Catalysed by fructokinase: scrK (NCTC3168_01134).

[Other genes on the map]
  nanH (NCTC3168_00681): N-acetylneuraminate lyase [K01639; EC 4.1.3.3]

[Compounds on the reference map, across all species]
UDP-glucose; D-Glucose; UDP-N-acetyl-alpha-D-glucosamine; UDP-alpha-D-galactose; D-Fructose 6-phosphate; D-Fructose; GDP-mannose; D-Glucose 1-phosphate; CMP-N-acetylneuraminate; N-Acetyl-D-glucosamine; D-Mannose; UDP-glucuronate; D-Xylose; UDP-D-xylose; D-Glucuronate; UDP-N-acetyl-D-galactosamine; D-Arabinose; L-Arabinose; alpha-D-Glucose; N-Acetylneuraminate; D-Mannose 6-phosphate; GDP-L-fucose; D-Glucosamine; D-Galacturonate; D-Glucosamine 6-phosphate; N-Acetyl-D-glucosamine 6-phosphate; GDP-glucose; alpha-D-Galactose 1-phosphate; Chitin; ADP-glucose; CDP-glucose; UDP-D-galacturonate; D-Mannose 1-phosphate; N-Acetyl-D-mannosamine; alpha-D-Glucose 6-phosphate; Pectin; Chitosan; UDP-L-arabinose; GDP-D-mannuronate; alpha-D-Galactose; Ferricytochrome b5; Ferrocytochrome b5; L-Fucose; UDP-N-acetylmuramate; N-Acetyl-D-galactosamine; UDP-N-acetyl-D-mannosamine; CDP-4-dehydro-6-deoxy-D-glucose; GDP-4-dehydro-6-deoxy-D-mannose; UDP-apiose; Chitobiose; CDP-abequose; UDP-L-rhamnose; GDP-L-galactose; 1,4-beta-D-Xylan; Arabinan; N-Acetylmuramate; GDP-6-deoxy-D-talose; L-Fucose 1-phosphate; GDP-6-deoxy-D-mannose; N-Glycoloyl-neuraminate; CDP-3,6-dideoxy-D-glucose; CDP-3,6-dideoxy-D-mannose; CMP-N-glycoloylneuraminate; UDP-alpha-D-galactofuranose; beta-L-Arabinose 1-phosphate; 1-Phospho-alpha-D-galacturonate; UDP-4-dehydro-6-deoxy-D-glucose; N-Acetyl-D-mannosamine 6-phosphate; CDP-4-dehydro-3,6-dideoxy-D-glucose; N-Acetyl-alpha-D-glucosamine 1-phosphate; UDP-N-acetyl-2-amino-2-deoxy-D-glucuronate; UDP-2-acetamido-4-dehydro-2,6-dideoxyglucose; UDP-2-acetamido-4-amino-2,4,6-trideoxy-alpha-D-glucose; UDP-N-acetyl-3-(1-carboxyvinyl)-D-glucosamine; D-Glucuronate 1-phosphate; D-Glucosaminide; alpha-D-Glucosamine 1-phosphate; UDP-N-acetyl-D-mannosaminouronate; N-Acetylneuraminate 9-phosphate; D-Galactosamine 6-phosphate; UDP-6-sulfoquinovose; UDP-N-acetyl-D-galactosaminuronic acid; GDP-L-gulose; UDP-L-Ara4N; UDP-L-Ara4FN; UDP-L-Ara4O; Undecaprenyl phosphate alpha-L-Ara4FN; Undecaprenyl phosphate alpha-L-Ara4N; alpha-D-Arabinopyranose 1-phosphate; N-Acetylmuramic acid 6-phosphate; GDP-D-arabinopyranose; CDP-4-dehydro-3,6-dideoxy-D-glucose epimer; CDP-ascarylose; UDP-4-keto-rhamnose; N-Acetyl-alpha-D-galactosamine 1-phosphate; UDP-L-arabinofuranose; UDP-2,3-diacetamido-2,3-dideoxy-alpha-D-glucuronate; UDP-2,3-diacetamido-2,3-dideoxy-alpha-D-mannuronate; 1,6-Anhydro-N-acetyl-beta-muramate; UDP-2-acetamido-2,6-dideoxy-beta-L-arabino-hexos-4-ulose; UDP-4-amino-4,6-dideoxy-N-acetyl-beta-L-altrosamine; UDP-2,4-bis(acetamido)-2,4,6-trideoxy-beta-L-altropyranose; 2,4-Bis(acetamido)-2,4,6-trideoxy-beta-L-altropyranose; Pseudaminic acid; CMP-pseudaminic acid; UDP-N,N'-diacetylbacillosamine; UDP-2-acetamido-3-amino-2,3-dideoxy-alpha-D-glucuronate; UDP-2-acetamido-2-deoxy-alpha-D-ribo-hex-3-uluronate; N,N'-Diacetyllegionaminate; CMP-N,N'-diacetyllegionaminate; 2,4-Diacetamido-2,4,6-trideoxy-D-mannopyranose; GDP-4-amino-4,6-dideoxy-alpha-D-mannose; GDP-4-acetamido-4,6-dideoxy-alpha-D-mannose; 3-Deoxy-D-glycero-D-galacto-non-2-ulopyranosonate; N-Acetylmuramic acid alpha-1-phosphate; 3-Deoxy-D-glycero-D-galacto-non-2-ulopyranosonate 9-phosphate; CMP-3-deoxy-D-glycero-D-galacto-non-2-ulopyranosonate; alpha-D-Galactosamine 1-phosphate

Name of this pathway: Amino sugar and nucleotide sugar metabolism - Streptococcus australis
KEGG pathway saup00520
Class: Metabolism > Carbohydrate metabolism

[Modules complete in this genome]
  UDP-Glc biosynthesis, Glc => UDP-Glc (M00549)
  UDP-Gal biosynthesis, Gal => UDP-Gal (M00554)
  UDP-GlcNAc biosynthesis, prokaryotes, Fru-6P => UDP-GlcNAc (M00909)
  UDP-MurNAc biosynthesis, Fru-6P => UDP-MurNAc (M00995)
  UDP-Galf biosynthesis, UDP-Glc => UDP-Galf (M01004)

[Related pathways]
  Glycolysis / Gluconeogenesis; Pentose and glucuronate interconversions; Fructose and mannose metabolism; Galactose metabolism; Starch and sucrose metabolism; Polyketide sugar unit biosynthesis; Acarbose and validamycin biosynthesis; Peptidoglycan biosynthesis
